Pathway: C5-Branched dibasic acid metabolism - Kribbella sp. CA-293567
KEGG pathway kri00660
Organism: Kribbella sp. CA-293567 (Prokaryotes > Bacteria > Actinomycetota > Kribbella)
The steps and any description are KEGG's general ones. This genome's genes are matched to them by orthology.
Only part of this genome's gene assignments is listed here.
Class: Metabolism > Carbohydrate metabolism

Isoleucine biosynthesis, pyruvate => 2-oxobutanoate (module M00535, partly present):
Step 1: Pyruvate => (R)-2-Methylmalate. Reaction R07399.
Step 2: (R)-2-Methylmalate <=> 2-Methylmaleate. (R)-2-Methylmalate <=> 2-Methylmaleate + H2O (R03896, EC 4.2.1.35). Catalysed by 3-isopropylmalate/(R)-2-methylmalate dehydratase large subunit: leuC (OX958_12455); 3-isopropylmalate/(R)-2-methylmalate dehydratase small subunit: leuD (OX958_12460).
Step 3: 2-Methylmaleate <=> D-erythro-3-Methylmalate. 2-Methylmaleate + H2O <=> D-erythro-3-Methylmalate (R03898, EC 4.2.1.35). Catalysed by 3-isopropylmalate/(R)-2-methylmalate dehydratase large subunit: leuC; 3-isopropylmalate/(R)-2-methylmalate dehydratase small subunit: leuD.
Step 4: D-erythro-3-Methylmalate <=> 2-Oxobutanoate. 2-Oxobutanoate + CO2 + NADH + H+ <=> D-erythro-3-Methylmalate + NAD+ (R00994, EC 1.1.1.85). Catalysed by 3-isopropylmalate dehydrogenase: OX958_12360.

Further reactions:
  Itaconate <=> Itaconyl-CoA. ATP + Itaconate + CoA <=> ADP + Orthophosphate + Itaconyl-CoA (R02404, EC 6.2.1.5). Catalysed by succinyl-CoA synthetase alpha subunit: sucD (OX958_25695), sucD (OX958_30155); succinyl-CoA synthetase beta subunit: sucC (OX958_25690), sucC (OX958_30160).
